A KEGG organism pathway
Organism: Pseudotamlana carrageenivorans (Prokaryotes > Bacteria > Bacteroidota > Pseudotamlana)
Genes are placed on KEGG's reference pathway by orthology. The organism may not use every step.

Interactions and regulation (reference wiring, genes placed by orthology):
- C1A40_15665 [lpxA] activates KDO2-lipid A.

Genes:
- C1A40_14575: N-acetylmuramoyl-L-alanine amidase [K01448; EC 3.5.1.28]
- C1A40_00735: peptidylprolyl isomerase [K03767; EC 5.2.1.8]
- C1A40_02750: peptidylprolyl isomerase [K03767; EC 5.2.1.8]
- C1A40_03425: peptidylprolyl isomerase [K03767; EC 5.2.1.8]
- C1A40_04855: TolC family protein [K12340]
- C1A40_05825: transporter [K12340]
- C1A40_10080: transporter [K12340]
- C1A40_15665: acyl-[acyl-carrier-protein]--UDP-N-acetylglucosamine O-acyltransferase [K00677; EC 2.3.1.129]

Name of this pathway: Cationic antimicrobial peptide (CAMP) resistance - Pseudotamlana carrageenivorans
KEGG pathway taj01503
Class: Human Diseases > Drug resistance: antimicrobial

Cationic antimicrobial peptides (CAMPs) play an important role in host defense against microbial infection and are key components of the innate immune response. These are found among all classes of life ranging from prokaryotes to humans. In addition to the natural peptides, thousands of synthetic variants have been produced. CAMPs weaken the integrity of the bacterial inner and outer membranes and subsequently kill bacterial cells. On the other hand, bacteria have developed a number of mechanisms against CAMPs. These resistance mechanisms include decreased affinity to CAMPs by substitution of anionic cell surface constituents with cationic molecules; biosynthesis and crosslinking of cell envelope components; external trapping mechanisms that bind or neutralize the CAMPs by direct secretion of proteins, or the release of CAMPs binding molecules from the host cell surface; membrane efflux pumps; and production of peptidases.
